Protein modification > phosphorylation > CK protein kinase superfamily > protein kinase (MLK)
Zoysia japonica ssp. nagirizaki, MapMan bin assignment (PLAZA 5.0)

Identifier: 18.4.4.2
Parent bin: Protein modification > phosphorylation > CK protein kinase superfamily

Genes assigned to this bin (5):
Zjn_sc00040.1.g01310.1.sm.mkhc, Zjn_sc00088.1.g00030.1.sm.mkhc, Zjn_sc00016.1.g02590.1.sm.mkhc, Zjn_sc00005.1.g03060.1.am.mkhc, Zjn_sc00189.1.g00190.1.am.mkhc
